A KEGG organism pathway
Organism: Trichosurus vulpecula (common brushtail) (Eukaryotes > Animals > Mammals > other Metatheria)
Genes are placed on KEGG's reference pathway by orthology. The organism may not use every step.

Genes:
  118835420: elongation factor 1-alpha 1-like [K03231]
  EEF1A2 (118841525): elongation factor 1-alpha 2 [K03231]
  118856753: elongation factor 1-alpha 1-like [K03231]
  SENP2 (118856222): sentrin-specific protease 2 (axin associating molecule) [K03345; EC 3.4.22.68]
  NMD3 (118848521): 60S ribosomal export protein NMD3 [K07562]
  TPR (118846321): nucleoprotein TPR [K09291]
  UBE2I (118831032): ubiquitin-conjugating enzyme E2 I [K10577]
  118835006: small ubiquitin-related modifier 2-like [K12160]
  118855854: small ubiquitin-related modifier 2-like [K12160]
  RANBP2 (118846442): E3 SUMO-protein ligase RanBP2 [K12172; EC 2.3.2.-]
  118829899: ATP-dependent RNA helicase UAP56/SUB2 [K12812; EC 5.6.2.7]
  DDX39B (118856146): ATP-dependent RNA helicase UAP56/SUB2 [K12812; EC 5.6.2.7]
  ACIN1 (118828442): apoptotic chromatin condensation inducer in the nucleus [K12875]
  118844274: RNA-binding protein 8A [K12876]
  RBM8A (118857194): RNA-binding protein 8A [K12876]
  MAGOH (118847848): protein mago nashi [K12877]
  THOC1 (118833956): THO complex subunit 1 [K12878]
  THOC2 (118832592): THO complex subunit 2 [K12879]
  118833356: THO complex subunit 2 [K12879]
  118847827: THO complex subunit 4-like [K12881]
  NCBP1 (118834055): nuclear cap-binding protein subunit 1 [K12882]
  EIF4A3 (118847486): ATP-dependent RNA helicase [K13025; EC 5.6.2.7]
  PNN (118843855): pinin [K13114]
  SNUPN (118828259): snurportin-1 [K13151]
  SRRM1 (118835685): serine/arginine repetitive matrix protein 1 [K13171]
  118849490: serine/arginine repetitive matrix protein 1 [K13171]
  THOC5 (118848662): THO complex subunit 5 [K13174]
  THOC6 (118831335): THO complex subunit 6 [K13175]
  118855907: THO complex subunit 7 homolog [K13176]
  SEC13 (118831417): protein transport protein SEC13 [K14004]
  118832968: nuclear RNA export factor [K14284]
  NXF1 (118853377): nuclear RNA export factor [K14284]
  118833048: NTF2-related export protein 1/2 [K14285]
  NXT2 (118833075): NTF2-related export protein 1/2 [K14285]
  XPOT (118850328): exportin-T [K14288]
  XPO5 (118856932): exportin-5 [K14289]
  XPO1 (118841262): exportin-1 [K14290]
  PHAX (118834693): phosphorylated adapter RNA export protein [K14291]
  KPNB1 (118846163): importin subunit beta-1 [K14293]
  PYM1 (118849698): partner of Y14 and mago [K14294]
  NUP50 (118850004): nuclear pore complex protein Nup50 [K14295]
  NUP153 (118848026): nuclear pore complex protein Nup153 [K14296]
  NUP98 (118840369): nuclear pore complex protein Nup98-Nup96 [K14297]
  RAE1 (118843445): mRNA export factor [K14298]
  SEH1L (118829478): nucleoporin SEH1 [K14299]
  NUP133 (118848337): nuclear pore complex protein Nup133 [K14300]
  NUP107 (118851620): nuclear pore complex protein Nup107 [K14301]
  NUP37 (118849618): nuclear pore complex protein Nup37 [K14302]
  NUP160 (118853727): nuclear pore complex protein Nup160 [K14303]
  NUP85 (118847903): nuclear pore complex protein Nup85 [K14304]
  NUP43 (118855929): nuclear pore complex protein Nup43 [K14305]
  NUP62 (118833091): nuclear pore complex protein Nup62 [K14306]
  NUP58 (118837428): nucleoporin p58/p45 [K14307]
  NUP54 (118853780): nuclear pore complex protein Nup54 [K14308]
  NUP93 (118843268): nuclear pore complex protein Nup93 [K14309]
  NUP205 (118850748): nuclear pore complex protein Nup205 [K14310]
  NUP188 (118843322): nuclear pore complex protein Nup188 [K14311]
  NUP155 (118852572): nuclear pore complex protein Nup155 [K14312]
  NUP35 (118838052): nuclear pore complex protein Nup53 [K14313]
  118857819: nuclear pore complex protein Nup53 [K14313]
  NUP210 (118830756): nuclear pore complex protein Nup210 [K14314]
  NUP210L (118848516): nuclear pore complex protein Nup210 [K14314]
  NDC1 (118848767): nucleoporin NDC1 [K14315]
  118856547: nuclear pore complex protein Nup121 [K14316]
  NUP214 (118841800): nuclear pore complex protein Nup214 [K14317]
  NUP88 (118846137): nuclear pore complex protein Nup88 [K14318]
  RANGAP1 (118851551): Ran GTPase-activating protein 1 [K14319]
  AAAS (118852255): aladin [K14320]
  NUP42 (118850149): nucleoporin-like protein 2 [K14321]
  CASC3 (118847695): protein CASC3 [K14323]
  SAP18 (118839740): histone deacetylase complex subunit SAP18 [K14324]
  RNPS1 (118830796): RNA-binding protein with serine-rich domain 1 [K14325]
  UPF1 (118848239): regulator of nonsense transcripts 1 [K14326; EC 5.6.2.5, 5.6.2.3]
  UPF2 (118850343): regulator of nonsense transcripts 2 [K14327]
  UPF3B (118832643): regulator of nonsense transcripts 3 [K14328]
  UPF3A (118847673): regulator of nonsense transcripts 3 [K14328]
  KPNA6 (118836073): importin subunit alpha-6/7 [K15042]
  KPNA5 (118856957): importin subunit alpha-6/7 [K15042]
  KPNA2 (118847802): importin subunit alpha-1/8 [K15043]
  TNPO3 (118849647): transportin-3 [K15436]
  CSE1L (118841509): exportin-2 (importin alpha re-exporter) [K18423]
  XPO7 (118844242): exportin-7 [K18460]
  118842981: ATP-dependent RNA helicase DDX19B-like [K18655; EC 5.6.2.7]
  GLE1 (118845033): nucleoporin GLE1 [K18723]
  TNPO2 (118852606): transportin-2 [K18727]
  TNPO1 (118853906): transportin-1 [K18752]
  IPO4 (118828837): importin-4 [K20221]
  IPO5 (118846040): importin-5 [K20222]
  IPO7 (118852686): importin-7 [K20223]
  IPO9 (118847431): importin-9 [K20224]
  TMEM33 (118853626): transmembrane protein 33 [K20724]
  KPNA3 (118837684): importin subunit alpha-4/3 [K23583]
  KPNA4 (118846455): importin subunit alpha-4/3 [K23583]
  KPNA1 (118839548): importin subunit alpha-5 [K23940]
  AHCTF1 (118846570): protein ELYS [K25129]
  IPO11 (118856818): importin-11 [K25201]
  XPO4 (118836363): exportin-4 [K25203]
  XPO6 (118830822): exportin-6 [K25204]

This pathway is Nucleocytoplasmic transport - Trichosurus vulpecula (common brushtail).
KEGG pathway tvp03013
Class: Genetic Information Processing > Translation
